Phosphatidylserine biosynthesis in Callorhinchus milii

Class: Phospholipid metabolism. Proteins placed by automatic annotation (unreviewed entries).

Member: L-serine-phosphatidylethanolamine phosphatidyltransferase (EC 2.7.8.29). Genes: ENSCMIG00000008482.1 (A0A4W3HPA9)
  a 1,2-diacyl-sn-glycero-3-phosphoethanolamine + L-serine = a 1,2-diacyl-sn-glycero-3-phospho-L-serine + ethanolamine [RHEA:27606]
  1-hexadecanoyl-2-(4Z,7Z,10Z,13Z,16Z,19Z-docosahexaenoyl)-sn-glycero-3-phosphoethanolamine + L-serine = 1-hexadecanoyl-2-(4Z,7Z,10Z,13Z,16Z,19Z-docosahexaenoyl)-sn-glycero-3-phosphoserine + ethanolamine [RHEA:41488]
  1-octadecanoyl-2-(4Z,7Z,10Z,13Z,16Z,19Z-docosahexaenoyl)-sn-glycero-3-phosphoethanolamine + L-serine = 1-octadecanoyl-2-(4Z,7Z,10Z,13Z,16Z,19Z-docosahexaenoyl)-sn-glycero-3-phosphoserine + ethanolamine [RHEA:41492]
  1-(1Z-octadecenyl)-2-(5Z,8Z,11Z,14Z- eicosatetraenoyl)-sn-glycero-3-phosphoethanolamine + L-serine = 1-(1Z-octadecenyl)-2-(5Z,8Z,11Z,14Z-eicosatetraenoyl)-sn-glycero-3-phospho-L-serine + ethanolamine [RHEA:41604]
  1-octadecanoyl-2-(5Z,8Z,11Z,14Z)-eicosatetraenoyl-sn-glycero-3-phosphoethanolamine + L-serine = 1-octadecanoyl-2-(5Z,8Z,11Z,14Z)-eicosatetraenoyl-sn-glycero-3-phosphoserine + ethanolamine [RHEA:41500]
  1-octadecanoyl-2-(9Z-octadecenoyl)-sn-glycero-3-phosphoethanolamine + L-serine = 1-octadecanoyl-2-(9Z-octadecenoyl)-sn-glycero-3-phospho-L-serine + ethanolamine [RHEA:40795]
  1-(1Z-octadecenyl)-2-(9Z-octadecenoyl)-sn-glycero-3-phosphoethanolamine + L-serine = 1-(1Z-octadecenyl)-2-(9Z-octadecenoyl)-sn-glycero-3-phospho-L-serine + ethanolamine [RHEA:41600]
  1-(1Z-octadecenyl)-2-(4Z,7Z,10Z,13Z,16Z,19Z-docosahexaenoyl)-sn-glycero-3-phosphoethanolamine + L-serine = 1-(1Z-octadecenyl)-2-(4Z,7Z,10Z,13Z,16Z,19Z-docosahexaenoyl)-sn-glycero-3-phospho-L-serine + ethanolamine [RHEA:41496]
  1-hexadecanoyl-2-(9Z-octadecenoyl)-sn-glycero-3-phosphoethanolamine + L-serine = 1-hexadecanoyl-2-(9Z-octadecenoyl)-sn-glycero-3-phospho-L-serine + ethanolamine [RHEA:41484]
Member: L-serine-phosphatidylethanolamine phosphatidyltransferase (EC 2.7.8.29). Genes: ENSCMIG00000008482.1 (A0A4W3HRK1)
  a 1,2-diacyl-sn-glycero-3-phosphoethanolamine + L-serine = a 1,2-diacyl-sn-glycero-3-phospho-L-serine + ethanolamine [RHEA:27606]
  1-octadecanoyl-2-(4Z,7Z,10Z,13Z,16Z,19Z-docosahexaenoyl)-sn-glycero-3-phosphoethanolamine + L-serine = 1-octadecanoyl-2-(4Z,7Z,10Z,13Z,16Z,19Z-docosahexaenoyl)-sn-glycero-3-phosphoserine + ethanolamine [RHEA:41492]
  1-(1Z-octadecenyl)-2-(5Z,8Z,11Z,14Z- eicosatetraenoyl)-sn-glycero-3-phosphoethanolamine + L-serine = 1-(1Z-octadecenyl)-2-(5Z,8Z,11Z,14Z-eicosatetraenoyl)-sn-glycero-3-phospho-L-serine + ethanolamine [RHEA:41604]
  1-octadecanoyl-2-(9Z-octadecenoyl)-sn-glycero-3-phosphoethanolamine + L-serine = 1-octadecanoyl-2-(9Z-octadecenoyl)-sn-glycero-3-phospho-L-serine + ethanolamine [RHEA:40795]
  1-hexadecanoyl-2-(9Z-octadecenoyl)-sn-glycero-3-phosphoethanolamine + L-serine = 1-hexadecanoyl-2-(9Z-octadecenoyl)-sn-glycero-3-phospho-L-serine + ethanolamine [RHEA:41484]
  1-octadecanoyl-2-(5Z,8Z,11Z,14Z)-eicosatetraenoyl-sn-glycero-3-phosphoethanolamine + L-serine = 1-octadecanoyl-2-(5Z,8Z,11Z,14Z)-eicosatetraenoyl-sn-glycero-3-phosphoserine + ethanolamine [RHEA:41500]
  1-(1Z-octadecenyl)-2-(4Z,7Z,10Z,13Z,16Z,19Z-docosahexaenoyl)-sn-glycero-3-phosphoethanolamine + L-serine = 1-(1Z-octadecenyl)-2-(4Z,7Z,10Z,13Z,16Z,19Z-docosahexaenoyl)-sn-glycero-3-phospho-L-serine + ethanolamine [RHEA:41496]
  1-(1Z-octadecenyl)-2-(9Z-octadecenoyl)-sn-glycero-3-phosphoethanolamine + L-serine = 1-(1Z-octadecenyl)-2-(9Z-octadecenoyl)-sn-glycero-3-phospho-L-serine + ethanolamine [RHEA:41600]
  1-hexadecanoyl-2-(4Z,7Z,10Z,13Z,16Z,19Z-docosahexaenoyl)-sn-glycero-3-phosphoethanolamine + L-serine = 1-hexadecanoyl-2-(4Z,7Z,10Z,13Z,16Z,19Z-docosahexaenoyl)-sn-glycero-3-phosphoserine + ethanolamine [RHEA:41488]
Member: L-serine-phosphatidylethanolamine phosphatidyltransferase (EC 2.7.8.29). Genes: V9L9E6
  a 1,2-diacyl-sn-glycero-3-phosphoethanolamine + L-serine = a 1,2-diacyl-sn-glycero-3-phospho-L-serine + ethanolamine [RHEA:27606]
  1-octadecanoyl-2-(5Z,8Z,11Z,14Z)-eicosatetraenoyl-sn-glycero-3-phosphoethanolamine + L-serine = 1-octadecanoyl-2-(5Z,8Z,11Z,14Z)-eicosatetraenoyl-sn-glycero-3-phosphoserine + ethanolamine [RHEA:41500]
  1-octadecanoyl-2-(9Z-octadecenoyl)-sn-glycero-3-phosphoethanolamine + L-serine = 1-octadecanoyl-2-(9Z-octadecenoyl)-sn-glycero-3-phospho-L-serine + ethanolamine [RHEA:40795]
  1-(1Z-octadecenyl)-2-(4Z,7Z,10Z,13Z,16Z,19Z-docosahexaenoyl)-sn-glycero-3-phosphoethanolamine + L-serine = 1-(1Z-octadecenyl)-2-(4Z,7Z,10Z,13Z,16Z,19Z-docosahexaenoyl)-sn-glycero-3-phospho-L-serine + ethanolamine [RHEA:41496]
  1-hexadecanoyl-2-(9Z-octadecenoyl)-sn-glycero-3-phosphoethanolamine + L-serine = 1-hexadecanoyl-2-(9Z-octadecenoyl)-sn-glycero-3-phospho-L-serine + ethanolamine [RHEA:41484]
  1-octadecanoyl-2-(4Z,7Z,10Z,13Z,16Z,19Z-docosahexaenoyl)-sn-glycero-3-phosphoethanolamine + L-serine = 1-octadecanoyl-2-(4Z,7Z,10Z,13Z,16Z,19Z-docosahexaenoyl)-sn-glycero-3-phosphoserine + ethanolamine [RHEA:41492]
  1-hexadecanoyl-2-(4Z,7Z,10Z,13Z,16Z,19Z-docosahexaenoyl)-sn-glycero-3-phosphoethanolamine + L-serine = 1-hexadecanoyl-2-(4Z,7Z,10Z,13Z,16Z,19Z-docosahexaenoyl)-sn-glycero-3-phosphoserine + ethanolamine [RHEA:41488]
  1-(1Z-octadecenyl)-2-(5Z,8Z,11Z,14Z- eicosatetraenoyl)-sn-glycero-3-phosphoethanolamine + L-serine = 1-(1Z-octadecenyl)-2-(5Z,8Z,11Z,14Z-eicosatetraenoyl)-sn-glycero-3-phospho-L-serine + ethanolamine [RHEA:41604]
  1-(1Z-octadecenyl)-2-(9Z-octadecenoyl)-sn-glycero-3-phosphoethanolamine + L-serine = 1-(1Z-octadecenyl)-2-(9Z-octadecenoyl)-sn-glycero-3-phospho-L-serine + ethanolamine [RHEA:41600]
Member: L-serine-phosphatidylethanolamine phosphatidyltransferase (EC 2.7.8.29). Genes: V9KNJ1
  a 1,2-diacyl-sn-glycero-3-phosphoethanolamine + L-serine = a 1,2-diacyl-sn-glycero-3-phospho-L-serine + ethanolamine [RHEA:27606]
  1-(1Z-octadecenyl)-2-(9Z-octadecenoyl)-sn-glycero-3-phosphoethanolamine + L-serine = 1-(1Z-octadecenyl)-2-(9Z-octadecenoyl)-sn-glycero-3-phospho-L-serine + ethanolamine [RHEA:41600]
  1-(1Z-octadecenyl)-2-(5Z,8Z,11Z,14Z- eicosatetraenoyl)-sn-glycero-3-phosphoethanolamine + L-serine = 1-(1Z-octadecenyl)-2-(5Z,8Z,11Z,14Z-eicosatetraenoyl)-sn-glycero-3-phospho-L-serine + ethanolamine [RHEA:41604]
  1-hexadecanoyl-2-(9Z-octadecenoyl)-sn-glycero-3-phosphoethanolamine + L-serine = 1-hexadecanoyl-2-(9Z-octadecenoyl)-sn-glycero-3-phospho-L-serine + ethanolamine [RHEA:41484]
  1-(1Z-octadecenyl)-2-(4Z,7Z,10Z,13Z,16Z,19Z-docosahexaenoyl)-sn-glycero-3-phosphoethanolamine + L-serine = 1-(1Z-octadecenyl)-2-(4Z,7Z,10Z,13Z,16Z,19Z-docosahexaenoyl)-sn-glycero-3-phospho-L-serine + ethanolamine [RHEA:41496]
  1-octadecanoyl-2-(5Z,8Z,11Z,14Z)-eicosatetraenoyl-sn-glycero-3-phosphoethanolamine + L-serine = 1-octadecanoyl-2-(5Z,8Z,11Z,14Z)-eicosatetraenoyl-sn-glycero-3-phosphoserine + ethanolamine [RHEA:41500]
  1-octadecanoyl-2-(9Z-octadecenoyl)-sn-glycero-3-phosphoethanolamine + L-serine = 1-octadecanoyl-2-(9Z-octadecenoyl)-sn-glycero-3-phospho-L-serine + ethanolamine [RHEA:40795]
  1-hexadecanoyl-2-(4Z,7Z,10Z,13Z,16Z,19Z-docosahexaenoyl)-sn-glycero-3-phosphoethanolamine + L-serine = 1-hexadecanoyl-2-(4Z,7Z,10Z,13Z,16Z,19Z-docosahexaenoyl)-sn-glycero-3-phosphoserine + ethanolamine [RHEA:41488]
  1-octadecanoyl-2-(4Z,7Z,10Z,13Z,16Z,19Z-docosahexaenoyl)-sn-glycero-3-phosphoethanolamine + L-serine = 1-octadecanoyl-2-(4Z,7Z,10Z,13Z,16Z,19Z-docosahexaenoyl)-sn-glycero-3-phosphoserine + ethanolamine [RHEA:41492]
Member: L-serine-phosphatidylethanolamine phosphatidyltransferase (EC 2.7.8.29). Genes: ENSCMIG00000008482.1 (A0A4W3HLE2)
  a 1,2-diacyl-sn-glycero-3-phosphoethanolamine + L-serine = a 1,2-diacyl-sn-glycero-3-phospho-L-serine + ethanolamine [RHEA:27606]
  1-(1Z-octadecenyl)-2-(5Z,8Z,11Z,14Z- eicosatetraenoyl)-sn-glycero-3-phosphoethanolamine + L-serine = 1-(1Z-octadecenyl)-2-(5Z,8Z,11Z,14Z-eicosatetraenoyl)-sn-glycero-3-phospho-L-serine + ethanolamine [RHEA:41604]
  1-hexadecanoyl-2-(4Z,7Z,10Z,13Z,16Z,19Z-docosahexaenoyl)-sn-glycero-3-phosphoethanolamine + L-serine = 1-hexadecanoyl-2-(4Z,7Z,10Z,13Z,16Z,19Z-docosahexaenoyl)-sn-glycero-3-phosphoserine + ethanolamine [RHEA:41488]
  1-octadecanoyl-2-(4Z,7Z,10Z,13Z,16Z,19Z-docosahexaenoyl)-sn-glycero-3-phosphoethanolamine + L-serine = 1-octadecanoyl-2-(4Z,7Z,10Z,13Z,16Z,19Z-docosahexaenoyl)-sn-glycero-3-phosphoserine + ethanolamine [RHEA:41492]
  1-hexadecanoyl-2-(9Z-octadecenoyl)-sn-glycero-3-phosphoethanolamine + L-serine = 1-hexadecanoyl-2-(9Z-octadecenoyl)-sn-glycero-3-phospho-L-serine + ethanolamine [RHEA:41484]
  1-octadecanoyl-2-(9Z-octadecenoyl)-sn-glycero-3-phosphoethanolamine + L-serine = 1-octadecanoyl-2-(9Z-octadecenoyl)-sn-glycero-3-phospho-L-serine + ethanolamine [RHEA:40795]
  1-(1Z-octadecenyl)-2-(9Z-octadecenoyl)-sn-glycero-3-phosphoethanolamine + L-serine = 1-(1Z-octadecenyl)-2-(9Z-octadecenoyl)-sn-glycero-3-phospho-L-serine + ethanolamine [RHEA:41600]
  1-octadecanoyl-2-(5Z,8Z,11Z,14Z)-eicosatetraenoyl-sn-glycero-3-phosphoethanolamine + L-serine = 1-octadecanoyl-2-(5Z,8Z,11Z,14Z)-eicosatetraenoyl-sn-glycero-3-phosphoserine + ethanolamine [RHEA:41500]
  1-(1Z-octadecenyl)-2-(4Z,7Z,10Z,13Z,16Z,19Z-docosahexaenoyl)-sn-glycero-3-phosphoethanolamine + L-serine = 1-(1Z-octadecenyl)-2-(4Z,7Z,10Z,13Z,16Z,19Z-docosahexaenoyl)-sn-glycero-3-phospho-L-serine + ethanolamine [RHEA:41496]
Member: L-serine-phosphatidylethanolamine phosphatidyltransferase (EC 2.7.8.29). Genes: K4G041, V9KCI4, V9KNI2, ptdss1b (A0A4W3GQA2)
  a 1,2-diacyl-sn-glycero-3-phosphoethanolamine + L-serine = a 1,2-diacyl-sn-glycero-3-phospho-L-serine + ethanolamine [RHEA:27606]
  a 1,2-diacyl-sn-glycero-3-phosphocholine + L-serine = a 1,2-diacyl-sn-glycero-3-phospho-L-serine + choline [RHEA:45088]
Other members. Genes: ptdss1b (A0A4W3H8G0)
